MapMan bin: RNA biosynthesis > transcriptional regulation > transcription factor (VOZ)
Species: Magnolia biondii
Database: MapMan bin assignment (PLAZA 5.0)
Identifier: 15.5.34
Parent bin: RNA biosynthesis > transcriptional regulation

Genes assigned to this bin (2):
- MBI06_g41963_MAGBIO
- MBI06_g45593_MAGBIO
